# Vitamin B6 metabolism - Dyella telluris
KEGG pathway dtl00750
Organism: Dyella telluris (Prokaryotes > Bacteria > other Gammaproteobacteria > Dyella)
Derived from the reference map by orthology, which does not show that the pathway is active here.
Class: Metabolism > Metabolism of cofactors and vitamins

## Pyridoxal phosphate biosynthesis, erythrose-4P => pyridoxal-P (module M00124, partly present)
1) D-Erythrose 4-phosphate <=> 4-Phospho-D-erythronate. Reaction R01825. No gene is listed for this step.
2) 4-Phospho-D-erythronate <=> 2-Oxo-3-hydroxy-4-phosphobutanoate. Reaction R04210. No gene is listed for this step.
3) 2-Oxo-3-hydroxy-4-phosphobutanoate <=> O-Phospho-4-hydroxy-L-threonine. O-Phospho-4-hydroxy-L-threonine + 2-Oxoglutarate <=> 2-Oxo-3-hydroxy-4-phosphobutanoate + L-Glutamate (R05085, EC 2.6.1.52). Catalysed by phosphoserine aminotransferase: serC (H8F01_18960).
4) O-Phospho-4-hydroxy-L-threonine => 2-Amino-3-oxo-4-phosphonooxybutyrate. O-Phospho-4-hydroxy-L-threonine + NAD+ <=> 2-Amino-3-oxo-4-phosphonooxybutyrate + NADH + H+ (R05681, EC 1.1.1.262). Catalysed by 4-hydroxythreonine-4-phosphate dehydrogenase: pdxA (H8F01_13200).
5) 2-Amino-3-oxo-4-phosphonooxybutyrate => 3-Amino-2-oxopropyl phosphate. 2-Amino-3-oxo-4-phosphonooxybutyrate <=> 3-Amino-2-oxopropyl phosphate + CO2 (R07406, EC 1.1.1.262). Catalysed by 4-hydroxythreonine-4-phosphate dehydrogenase: pdxA.
6) 3-Amino-2-oxopropyl phosphate => Pyridoxine phosphate. 3-Amino-2-oxopropyl phosphate + 1-Deoxy-D-xylulose 5-phosphate <=> Pyridoxine phosphate + Orthophosphate + 2 H2O (R05838, EC 2.6.99.2). Catalysed by pyridoxine 5-phosphate synthase: H8F01_10040.
7) Pyridoxine phosphate => Pyridoxal phosphate. Pyridoxine phosphate + Oxygen <=> Hydrogen peroxide + Pyridoxal phosphate (R00278, EC 1.4.3.5). Catalysed by pyridoxamine 5'-phosphate oxidase: pdxH (H8F01_05570).

## Further reactions
- O-Phospho-4-hydroxy-L-threonine => 4-Hydroxy-L-threonine. O-Phospho-4-hydroxy-L-threonine + H2O <=> 4-Hydroxy-L-threonine + Orthophosphate (R05086, EC 4.2.3.1). Catalysed by threonine synthase: thrC (H8F01_10965).
- Pyridoxine <=> Pyridoxal. Pyridoxine + NADP+ <=> Pyridoxal + NADPH + H+ (R01708, EC 1.1.1.65). Catalysed by pyridoxine 4-dehydrogenase: H8F01_08555.
- Pyridoxine <=> Pyridoxal. Pyridoxine + Oxygen <=> Pyridoxal + Hydrogen peroxide (R01711, EC 1.4.3.5). Catalysed by pyridoxamine 5'-phosphate oxidase: pdxH.
- Pyridoxamine phosphate => Pyridoxal phosphate. Pyridoxamine phosphate + H2O + Oxygen <=> Pyridoxal phosphate + Ammonia + Hydrogen peroxide (R00277, EC 1.4.3.5). Catalysed by pyridoxamine 5'-phosphate oxidase: pdxH.
- Pyridoxamine <=> Pyridoxal. Pyridoxamine + H2O + Oxygen <=> Pyridoxal + Ammonia + Hydrogen peroxide (R01710, EC 1.4.3.5). Catalysed by pyridoxamine 5'-phosphate oxidase: pdxH.
